One subsystem of Gut microbiome atlas model msp_0366, a genome-scale metabolic model of unclassified Caecibacter (metagenomic species pangenome msp_0366): 43 reactions.
The model file names no subsystems; reactions are grouped by the subsystem or pathway that their identifiers have in BiGG, VMH, KEGG or MetaCyc, so a group may be only a fragment of its pathway.

- 2 5-Aminolevulinate → 2 H2O + H+ + Porphobilinogen in the cytosol. 5-Aminolevulinate hydro-lyase(adding 5-aminolevulinate and (EC 4.2.1.24), no gene assigned.
- H2O + 4 Porphobilinogen → 4 NH3 + Hydroxymethylbilane in the cytosol. Porphobilinogen ammonia-lyase (polymerizing) (EC 2.5.1.61, 4.3.1.8), no gene assigned.
- Hydroxymethylbilane ⇌ H2O + UroporphyrinogenIII in the cytosol. Hydroxymethylbilane hydro-lyase(cyclizing) (EC 4.2.1.75), no gene assigned.
- 2 S-Adenosyl-L-methionine + UroporphyrinogenIII ⇌ 2 S-Adenosyl-homocysteine + 2 H+ + Precorrin 2 in the cytosol. S-Adenosyl-L-methionine:uroporphyrin-III C-methyltransferase (EC 2.1.1.107), no gene assigned.
- S-Adenosyl-L-methionine + H+ + Precorrin 2 ⇌ S-Adenosyl-homocysteine + Precorrin 3A in the cytosol. S-Adenosyl-L-methionine:precorrin-4 C20-methyltransferase (EC 2.1.1.130), no gene assigned.
- 2 S-Adenosyl-L-methionine + Precorrin 6B ⇌ CO2 + 2 S-Adenosyl-homocysteine + 2 H+ + Precorrin 8 in the cytosol. S-Adenosyl-L-methionine:1-precorrin-6Y C5,15-methyltransferase (EC 2.1.1.132), no gene assigned.
- S-Adenosyl-L-methionine + Precorrin 3B ⇌ S-Adenosyl-homocysteine + 2 H+ + Precorrin 4 in the cytosol. S-Adenosyl-L-methionine:precorrin-3B C17-methyltransferase (EC 2.1.1.131), no gene assigned.
- S-Adenosyl-L-methionine + Precorrin 4 ⇌ S-Adenosyl-homocysteine + H+ + Precorrin 5 in the cytosol. S-adenosyl-L-methionine:precorrin-4 C11 methyltransferase (EC 2.1.1.133), no gene assigned.
- S-Adenosyl-L-methionine + Cobalt-precorrin 3 ⇌ S-Adenosyl-homocysteine + H+ + Cobalt-precorrin 4 in the cytosol. precorrin-3B C17-methyltransferase (EC 2.1.1.131), no gene assigned.
- S-Adenosyl-L-methionine + Cobalt-precorrin 4 ⇌ S-Adenosyl-homocysteine + Cobalt-precorrin 5 in the cytosol. cobalt-precorrin-4 methyltransferase (EC 2.1.1.133), no gene assigned.
- S-Adenosyl-homocysteine + H+ + Cobalt-precorrin 6 → S-Adenosyl-L-methionine + Cobalt-precorrin 5B in the cytosol. rxn07587 (EC 2.1.1.195), no gene assigned.
- 2 S-Adenosyl-L-methionine + CoproporphyrinogenIII ⇌ 2 CO2 + 2 L-Methionine + ProtoporphyrinogenIX + 2 5'-Deoxyadenosine in the cytosol. coproporphyrinogen-III:S-adenosyl-L-methionine (EC 1.3.99.22), no gene assigned.
- S-Adenosyl-L-methionine + Cobalt-precorrin 2 ⇌ S-Adenosyl-homocysteine + Cobalt-factor III in the cytosol. S-adenosyl-L-methionine:cobalt-factor-II C20-methyltransferase (EC 2.1.1.151), no gene assigned.
- CO2 + S-Adenosyl-homocysteine + Cobalt-precorrin 8 → S-Adenosyl-L-methionine + Cobalt-precorrin 7 in the cytosol. rxn07589 (EC 2.1.1.196), no gene assigned.
- H+ + Acetaldehyde + Cobalt-precorrin 5B → H2O + Cobalt-precorrin 5 in the cytosol. rxn07586 (EC 3.7.1.12), no gene assigned.
- H+ + Precorrin 8 ⇌ Hydrogenobyrinate in the cytosol. Precorrin 8X 11,12-methylmutase (EC 5.4.1.2), no gene assigned.
- 2 H2O + 2 ATP + 2 L-Glutamine + Hydrogenobyrinate ⇌ 2 ADP + 2 Phosphate + 2 L-Glutamate + 2 H+ + Hydrogenobyrinate diamide in the cytosol. rxn06887 (EC 6.3.5.9), no gene assigned.
- 4 H2O + 4 ATP + 4 L-Glutamine + Adenosyl cobyrinate diamide ⇌ 4 ADP + 4 Phosphate + 4 L-Glutamate + 4 H+ + Adenosylcobyric acid in the cytosol. adenosylcobyric acid synthase (glutamine-hydrolysing) (EC 6.3.5.10), no gene assigned.
- ATP + L-Glutamate + H+ + tRNA-Glu → PPi + AMP + L-Glutamyl-tRNA-Glu in the cytosol. L-Glutamate:tRNA(Glu) ligase (AMP-forming) (EC 6.1.1.17, 6.1.1.24), no gene assigned.
- NADPH + H+ + L-Glutamyl-tRNA-Glu ⇌ NADP + L-Glutamate1-semialdehyde + tRNA-Glu in the cytosol. L-glutamate-semialdehyde: NADP+ (EC 1.2.1.70), no gene assigned.
- 5-Aminolevulinate ⇌ L-Glutamate1-semialdehyde in the cytosol. (S)-4-Amino-5-oxopentanoate 4,5-aminomutase (EC 5.4.3.8), no gene assigned.
- 2 H2O + 2 ATP + 2 L-Glutamine + Cobyrinate ⇌ 2 ADP + 2 Phosphate + 2 L-Glutamate + 2 H+ + Cob(II)yrinate diamide in the cytosol. rxn06979 (EC 6.3.1.-), no gene assigned.
- ATP + (R)-1-Aminopropan-2-yl phosphate + Adenosylcobyric acid ⇌ ADP + Phosphate + 2 H+ + Adenosyl cobinamide phosphate in the cytosol. adenosylcobyric acid:(R)-1-aminopropan-2-yl phosphate ligase (EC 6.3.1.10), no gene assigned.
- ADP + H+ + Adenosyl cobinamide phosphate → ATP + Adenosyl cobinamide in the cytosol. Adenosyl cobinamide kinase (EC 2.7.1.156), no gene assigned.
- Triphosphate + Adenosyl cobinamide → ATP + Cobinamide in the cytosol. ATP:cobinamide Cobeta-adenosyltransferase (EC 2.5.1.17), no gene assigned.
- ADP + Phosphate + H+ + Adenosyl cobinamide → ATP + 1-Aminopropan-2-ol + Adenosylcobyric acid in the cytosol. adenosylcobyric acid:(R)-1-aminopropan-2-ol ligase (ADP-forming) (EC 6.3.1.10), no gene assigned.
- GTP + H+ + Adenosyl cobinamide phosphate ⇌ PPi + Adenosylcobinamide-GDP in the cytosol. Adenosyl cobinamide phosphate guanyltransferase (EC 2.7.7.62), no gene assigned.
- alpha-Ribazole + Adenosylcobinamide-GDP ⇌ GMP + Calomide in the cytosol. Adenosylcobalamin 5'-phosphate synthase (EC 2.7.8.26), no gene assigned.
- ATP + Cbl ⇌ Calomide + Triphosphate in the cytosol. cob(I)alamin adenosyltransferase (EC 2.5.1.17), no gene assigned.
- Triphosphate + Adenosyl cobyrinate diamide → ATP + Cob(I)yrinate diamide in the cytosol. ATP:cob(I)yrinic acid-a,c-diamide Cobeta-adenosyltransferase (EC 2.5.1.17), no gene assigned.
- GDP + H+ + Adenosyl cobinamide phosphate → GTP + Adenosyl cobinamide in the cytosol. rxn04413 (EC 2.7.1.156), no gene assigned.
- 4 H+ + UroporphyrinogenIII ⇌ 4 CO2 + CoproporphyrinogenIII in the cytosol. Uroporphyrinogen-III carboxy-lyase (EC 4.1.1.37), no gene assigned.
- 2 H+ + Siroheme → Sirohydrochlorin + Fe2+ in the cytosol. S-Adenosyl-L-methionine:uroporphyrin-III C-methyltransferase (EC 4.99.1.4), no gene assigned.
- NADH + H+ + Sirohydrochlorin → NAD + Precorrin 2 in the cytosol. S-Adenosyl-L-methionine:uroporphyrin-III C-methyltransferase (EC 1.3.1.76, 2.1.1.107), no gene assigned.
- O2 + 4 H+ + 4 Fe2+ → 2 H2O + 4 fe3 in the cytosol. Fe(II):oxygen oxidoreductase (EC 1.16.3.1), no gene assigned.
- Nicotinate ribonucleotide + Dimethylbenzimidazole ⇌ H+ + Niacin + alpha-Ribazole 5'-phosphate in the cytosol. Nicotinate-nucleotide:dimethylbenzimidazole (EC 2.4.2.21), no gene assigned.
- H2O + alpha-Ribazole 5'-phosphate → Phosphate + H+ + alpha-Ribazole in the cytosol. alpha-ribazole 5-phosphate phosphatase (EC 3.1.3.73), no gene assigned.
- 4 H+ + UroporphyrinogenI ⇌ 4 CO2 + CoproporphyrinogenI in the cytosol. Uroporphyrinogen I carboxy-lyase (EC 4.1.1.37), no gene assigned.
- NADP + Precorrin 6B ⇌ NADPH + H+ + Precorrin 6A in the cytosol. precorrin-6Y:NADP+ oxidoreductase (EC 1.3.1.54), no gene assigned.
- Cobalt-precorrin 2 → 2 H+ + Co2+ + Sirohydrochlorin in the cytosol. sirohydrochlorin cobalt-lyase (EC 4.99.1.3), no gene assigned.
- NADPH + H+ + Cobalt-precorrin 6 ⇌ NADP + Cobalt-precorrin 6B in the cytosol. precorrin-6A reductase (EC 1.3.1.54), no gene assigned.
- Cobalt-precorrin 8 ⇌ Cobyrinate in the cytosol. precorrin-8X methylmutase (EC 5.4.1.2), no gene assigned.
- H+ + L-Threonine phosphate → CO2 + (R)-1-Aminopropan-2-yl phosphate in the cytosol. L-threonine-O-3-phosphate carboxy-lyase (EC 4.1.1.81), no gene assigned.

Subsystem: Porphyrin and chlorophyll metabolism